Thymidylate biosynthesis in Plautia stali symbiont

Genome GCA_000180175.2 (Gammaproteobacteria); 5 of 7 orthologous groups present.

- NrdD, Anaerobic ribonucleoside-triphosphate reductase (COG1328; EC 1.1.98.6): E05_18890 (BAN96655.1, 277 aa), E05_18900 (BAN96656.1, 458 aa)
- Dcd, dCTP deaminase (COG0717; EC 3.5.4.13): E05_49880 (BAN99754.1, 193 aa)
- Dut, dUTP pyrophosphatase (dUTPase) (COG0756; EC 3.6.1.23): E05_31390 (BAN97905.1, 152 aa)
- ThyA, Thymidylate synthase (COG0207; EC 2.1.1.45): E05_46590 (BAN99425.1, 264 aa)
- Tmk, Thymidylate kinase (COG0125; EC 2.7.4.9): E05_36740 (BAN98440.1, 211 aa)
Not found in this genome: Dut2 (COG4508), ThyX (COG1351)
